Glutathione biosynthesis in Lachancea quebecensis

Class: Sulfur metabolism. Proteins placed by automatic annotation (unreviewed entries).

Sub-pathway: glutathione from L-cysteine and L-glutamate
Step 1 of 2: glutamate--cysteine ligase (EC 6.3.2.2). Genes: LAQU0_S01e13454g (A0A0P1KVP4)
  L-cysteine + L-glutamate + ATP = gamma-L-glutamyl-L-cysteine + ADP + phosphate + H(+) [RHEA:13285]
Step 2 of 2: glutathione synthase (EC 6.3.2.3). Genes: LAQU0_S01e14378g (A0A0N7MKY5)
  gamma-L-glutamyl-L-cysteine + glycine + ATP = glutathione + ADP + phosphate + H(+) [RHEA:13557]
